A KEGG organism pathway
Organism: Paenibacillus peoriae (Prokaryotes > Bacteria > Bacilli > Paenibacillus)
Derived from the reference map by orthology, which does not show that the pathway is active here.

## Genes
* ABE82_22445: preprotein translocase subunit SecY [K03076]
* ABE82_22615: preprotein translocase subunit SecE [K03073]
* ABE82_00985: preprotein translocase subunit SecG [K03075]
* ABE82_19125: hypothetical protein [K03072]
* ABE82_19120: hypothetical protein [K03074]
* ABE82_19150: preprotein translocase subunit YajC [K03210]
* ABE82_25930: membrane protein [K03217]
* ABE82_11640: OxaA precursor [K03217]
* secA (ABE82_23065): preprotein translocase subunit SecA [K03070; EC 7.4.2.8]
* ABE82_09890: signal recognition particle [K03106; EC 3.6.5.4]
* ABE82_09875: cell division protein FtsY [K03110]
* ABE82_06225: translocase [K03116]
* ABE82_06230: preprotein translocase subunit TatC [K03118]
* ABE82_03665: signal peptidase I [K03100; EC 3.4.21.89]
* ABE82_24735: signal peptidase I [K03100; EC 3.4.21.89]
* ABE82_09920: signal peptidase I [K03100; EC 3.4.21.89]
* ABE82_16615: signal peptidase II [K03101; EC 3.4.23.36]

Name of this pathway: Protein export - Paenibacillus peoriae
KEGG pathway ppeo03060
Class: Genetic Information Processing > Folding, sorting and degradation
